Mureine biosynthesis in Desulfoscipio gibsoniae DSM 7213

Genome GCF_000233715.2 (Clostridia); 11 of 11 orthologous groups present.

- MurA, UDP-N-acetylglucosamine enolpyruvyl transferase (COG0766; EC 2.5.1.7): DESGI_RS17360 (WP_006520367.1, 417 aa), DESGI_RS21795 (WP_006522344.1, 418 aa), DESGI_RS22265 (WP_006522247.1, 420 aa)
- MurB, UDP-N-acetylmuramate dehydrogenase (COG0812; 1.3.1.98): DESGI_RS17365 (WP_006520368.1, 303 aa)
- MurC, UDP-N-acetylmuramate-alanine ligase (COG0773; EC 6.3.2.8): DESGI_RS17370 (WP_006520369.1, 459 aa)
- MurD, UDP-N-acetylmuramoylalanine-D-glutamate ligase (COG0771; EC 6.3.2.9): DESGI_RS11150 (WP_006523000.1, 405 aa), DESGI_RS17385 (WP_006520372.1, 450 aa)
- MurE, UDP-N-acetylmuramyl tripeptide synthase (COG0769; EC 6.3.2.13): DESGI_RS08585 (WP_006522437.1, 472 aa), DESGI_RS17400 (WP_006520376.1, 498 aa)
- MurF, UDP-N-acetylmuramyl pentapeptide synthase (COG0770; EC 6.3.2.10): DESGI_RS17395 (WP_006520374.1, 462 aa)
- Rfe, UDP-N-acetylmuramyl pentapeptide phosphotransferase/UDP-N-acetylglucosamine-1-phosphate transferase (COG0472; EC 2.7.8.13): DESGI_RS12360 (WP_006521724.1, 284 aa), DESGI_RS17390 (WP_006520373.1, 332 aa), DESGI_RS20675 (WP_006521350.1, 367 aa)
- MurG, UDP-N-acetylglucosamine:LPS N-acetylglucosamine transferase (COG0707; EC 2.4.1.227): DESGI_RS17375 (WP_006520370.1, 368 aa)
- MurI, Glutamate racemase (COG0796; EC 5.1.1.3): DESGI_RS06905 (WP_006522747.1, 266 aa)
- DdlA, D-alanine-D-alanine ligase (COG1181; EC 6.3.2.4): DESGI_RS08305 (WP_006524451.1, 351 aa), DESGI_RS09490 (WP_006524533.1, 311 aa)
- Alr, Alanine racemase (COG0787; EC 5.1.1.1): DESGI_RS08315 (WP_006524449.1, 571 aa), DESGI_RS10130 (WP_006521987.1, 377 aa)
